Pathway: Citrate cycle (TCA cycle) - Bradyrhizobium ontarionense
KEGG pathway boy00020
Organism: Bradyrhizobium ontarionense (Prokaryotes > Bacteria > Alphaproteobacteria > Bradyrhizobium)
The steps and any description are KEGG's general ones. This genome's genes are matched to them by orthology.
Class: Metabolism > Carbohydrate metabolism

The citrate cycle (TCA cycle, Krebs cycle) is an important aerobic pathway for the final steps of the oxidation of carbohydrates and fatty acids. The cycle starts with acetyl-CoA, the activated form of acetate, derived from glycolysis and pyruvate oxidation for carbohydrates and from beta oxidation of fatty acids. The two-carbon acetyl group in acetyl-CoA is transferred to the four-carbon compound of oxaloacetate to form the six-carbon compound of citrate. In a series of reactions two carbons in citrate are oxidized to CO2 and the reaction pathway supplies NADH for use in the oxidative phosphorylation and other metabolic processes. The pathway also supplies important precursor metabolites including 2-oxoglutarate. At the end of the cycle the remaining four-carbon part is transformed back to oxaloacetate. According to the genome sequence data, many organisms seem to lack genes for the full cycle, but contain genes for specific segments.

## Citrate cycle (TCA cycle, Krebs cycle) (module M00009, complete in this genome)
(1) Acetyl-CoA + Oxaloacetate <=> Citrate. Citrate + CoA <=> Acetyl-CoA + H2O + Oxaloacetate (R00351, EC 2.3.3.1, 2.3.3.5). Catalysed by citrate synthase: gltA (LQG66_06720), LQG66_24540, LQG66_24545; 2-methylcitrate synthase: prpC (LQG66_25755).
(2) Citrate <=> Isocitrate. Citrate <=> cis-Aconitate + H2O (R01325, EC 4.2.1.3). Catalysed by aconitate hydratase A / 2-methylisocitrate dehydratase: acnA (LQG66_21740). Then: Isocitrate <=> cis-Aconitate + H2O (R01900, EC 4.2.1.3). Catalysed by aconitate hydratase A / 2-methylisocitrate dehydratase: acnA. Alternatively: Citrate <=> Isocitrate (R01324, EC 4.2.1.3). Catalysed by aconitate hydratase A / 2-methylisocitrate dehydratase: acnA.
(3) Isocitrate => 2-Oxoglutarate. Isocitrate + NADP+ <=> Oxalosuccinate + NADPH + H+ (R01899, EC 1.1.1.42). Catalysed by isocitrate dehydrogenase: LQG66_36445. Then: Oxalosuccinate <=> 2-Oxoglutarate + CO2 (R00268, EC 1.1.1.42). Catalysed by isocitrate dehydrogenase: LQG66_36445. Alternatively: Isocitrate + NADP+ <=> 2-Oxoglutarate + CO2 + NADPH + H+ (R00267, EC 1.1.1.42). Catalysed by isocitrate dehydrogenase: LQG66_36445.
(4) 2-Oxoglutarate + Enzyme N6-(lipoyl)lysine => [Dihydrolipoyllysine-residue succinyltransferase] S-succinyldihydrolipoyllysine. 2-Oxoglutarate + Thiamin diphosphate <=> 3-Carboxy-1-hydroxypropyl-ThPP + CO2 (R00621, EC 1.2.4.2). Catalysed by 2-oxoglutarate dehydrogenase E1 component: LQG66_21670. Then: 3-Carboxy-1-hydroxypropyl-ThPP + Enzyme N6-(lipoyl)lysine <=> [Dihydrolipoyllysine-residue succinyltransferase] S-succinyldihydrolipoyllysine + Thiamin diphosphate (R03316, EC 1.2.4.2). Catalysed by 2-oxoglutarate dehydrogenase E1 component: LQG66_21670. Alternatively: 2-Oxoglutarate + Enzyme N6-(lipoyl)lysine <=> [Dihydrolipoyllysine-residue succinyltransferase] S-succinyldihydrolipoyllysine + CO2 (R01700, EC 1.2.4.2). Catalysed by 2-oxoglutarate dehydrogenase E1 component: LQG66_21670.
(5) [Dihydrolipoyllysine-residue succinyltransferase] S-succinyldihydrolipoyllysine <=> Succinyl-CoA + Enzyme N6-(dihydrolipoyl)lysine. Succinyl-CoA + Enzyme N6-(dihydrolipoyl)lysine <=> CoA + [Dihydrolipoyllysine-residue succinyltransferase] S-succinyldihydrolipoyllysine (R02570, EC 2.3.1.61). Catalysed by 2-oxoglutarate dehydrogenase E2 component (dihydrolipoamide succinyltransferase): odhB (LQG66_21665).
(6) Enzyme N6-(dihydrolipoyl)lysine <=> Enzyme N6-(lipoyl)lysine. Enzyme N6-(dihydrolipoyl)lysine + NAD+ <=> Enzyme N6-(lipoyl)lysine + NADH + H+ (R07618, EC 1.8.1.4). Catalysed by dihydrolipoyl dehydrogenase: lpdA (LQG66_06460), lpdA (LQG66_12810), lpdA (LQG66_21655).
Alternative to steps 4-5: 2-Oxoglutarate <=> Succinyl-CoA. 2 Reduced ferredoxin + Succinyl-CoA + CO2 + 2 H+ <=> 2 Oxidized ferredoxin + 2-Oxoglutarate + CoA (R01197, EC 1.2.7.11, 1.2.7.3). Catalysed by 2-oxoglutarate/2-oxoacid ferredoxin oxidoreductase subunit alpha: LQG66_32125; 2-oxoglutarate/2-oxoacid ferredoxin oxidoreductase subunit beta: LQG66_32120.
(7) Succinyl-CoA <=> Succinate. ATP + Succinate + CoA <=> ADP + Orthophosphate + Succinyl-CoA (R00405, EC 6.2.1.5). Catalysed by succinyl-CoA synthetase alpha subunit: sucD (LQG66_21675); succinyl-CoA synthetase beta subunit: sucC (LQG66_21685). Alternatively: Succinyl-CoA + Acetate <=> Acetyl-CoA + Succinate (R10343, EC 2.8.3.18). Catalysed by succinyl-CoA:acetate CoA-transferase: LQG66_10825.
(8) Succinate <=> Fumarate. Quinone + Succinate <=> Hydroquinone + Fumarate (R02164, EC 1.3.5.1). Catalysed by succinate dehydrogenase flavoprotein subunit: sdhA (LQG66_22525); succinate dehydrogenase iron-sulfur subunit: LQG66_22520; succinate dehydrogenase cytochrome b subunit: sdhC (LQG66_22535); succinate dehydrogenase membrane anchor subunit: sdhD (LQG66_22530); succinate dehydrogenase flavoprotein subunit: frdA (LQG66_28765); succinate dehydrogenase iron-sulfur subunit: LQG66_28770; succinate dehydrogenase subunit C: LQG66_28775; succinate dehydrogenase subunit D: frdD (LQG66_28780).
(9) Fumarate <=> (S)-Malate. (S)-Malate <=> Fumarate + H2O (R01082, EC 4.2.1.2). Catalysed by fumarate hydratase, class I: LQG66_36175; fumarate hydratase, class II: fumC (LQG66_33230).
(10) (S)-Malate <=> Oxaloacetate. (S)-Malate + NAD+ <=> Oxaloacetate + NADH + H+ (R00342, EC 1.1.1.37). Catalysed by malate dehydrogenase: mdh (LQG66_21690).

## Pyruvate oxidation, pyruvate => acetyl-CoA (module M00307, complete in this genome)
(1) Pyruvate + Thiamin diphosphate => 2-(alpha-Hydroxyethyl)thiamine diphosphate. Pyruvate + Thiamin diphosphate <=> 2-(alpha-Hydroxyethyl)thiamine diphosphate + CO2 (R00014, EC 1.2.4.1). Catalysed by pyruvate dehydrogenase E1 component subunit alpha: pdhA (LQG66_06485); pyruvate dehydrogenase E1 component subunit beta: LQG66_06480; pyruvate dehydrogenase E1 component: LQG66_11960, aceE (LQG66_12820).
(2) 2-(alpha-Hydroxyethyl)thiamine diphosphate + Enzyme N6-(lipoyl)lysine <=> [Dihydrolipoyllysine-residue acetyltransferase] S-acetyldihydrolipoyllysine + Thiamin diphosphate (R03270, EC 1.2.4.1). Catalysed by pyruvate dehydrogenase E1 component subunit alpha: pdhA; pyruvate dehydrogenase E1 component subunit beta: LQG66_06480; pyruvate dehydrogenase E1 component: LQG66_11960, aceE.
(3) [Dihydrolipoyllysine-residue acetyltransferase] S-acetyldihydrolipoyllysine <=> Acetyl-CoA + Enzyme N6-(dihydrolipoyl)lysine. Acetyl-CoA + Enzyme N6-(dihydrolipoyl)lysine <=> CoA + [Dihydrolipoyllysine-residue acetyltransferase] S-acetyldihydrolipoyllysine (R02569, EC 2.3.1.12). Catalysed by pyruvate dehydrogenase E2 component (dihydrolipoyllysine-residue acetyltransferase): LQG66_06470, LQG66_12815.
Alternative to steps 1-3: Pyruvate => Acetyl-CoA. Pyruvate + CoA + NAD+ <=> Acetyl-CoA + CO2 + NADH + H+ (R00209, EC 1.2.1.104). Catalysed by pyruvate dehydrogenase E1 component subunit alpha: pdhA; pyruvate dehydrogenase E1 component subunit beta: LQG66_06480; pyruvate dehydrogenase E1 component: LQG66_11960, aceE; dihydrolipoyl dehydrogenase: lpdA; pyruvate dehydrogenase E2 component (dihydrolipoyllysine-residue acetyltransferase): LQG66_06470, LQG66_12815. Alternatively: 2 Reduced ferredoxin + Acetyl-CoA + CO2 + 2 H+ <=> 2 Oxidized ferredoxin + Pyruvate + CoA (R01196, EC 1.2.7.11). Catalysed by 2-oxoglutarate/2-oxoacid ferredoxin oxidoreductase subunit alpha: LQG66_32125; 2-oxoglutarate/2-oxoacid ferredoxin oxidoreductase subunit beta: LQG66_32120.
(4) Enzyme N6-(dihydrolipoyl)lysine <=> Enzyme N6-(lipoyl)lysine. Reaction R07618 (lpdA), as in step 6 of module M00009.

## Further reactions
Oxaloacetate => Phosphoenolpyruvate. ATP + Oxaloacetate <=> ADP + Phosphoenolpyruvate + CO2 (R00341, EC 4.1.1.49). Catalysed by phosphoenolpyruvate carboxykinase (ATP): LQG66_25130.

## Compounds on the reference map, across all species
Pyruvate; Acetyl-CoA; 2-Oxoglutarate; Oxaloacetate; Succinate; Thiamin diphosphate; Phosphoenolpyruvate; Succinyl-CoA; Fumarate; (S)-Malate; Citrate; Isocitrate; cis-Aconitate; 2-(alpha-Hydroxyethyl)thiamine diphosphate; Oxalosuccinate; 3-Carboxy-1-hydroxypropyl-ThPP; Enzyme N6-(lipoyl)lysine; Enzyme N6-(dihydrolipoyl)lysine; [Dihydrolipoyllysine-residue succinyltransferase] S-succinyldihydrolipoyllysine; [Dihydrolipoyllysine-residue acetyltransferase] S-acetyldihydrolipoyllysine

## Modules complete in this genome
Citrate cycle, first carbon oxidation, oxaloacetate => 2-oxoglutarate (M00010)
Citrate cycle, second carbon oxidation, 2-oxoglutarate => oxaloacetate (M00011)
Gluconeogenesis, oxaloacetate => fructose-6P (M00003)
Citrate cycle (TCA cycle, Krebs cycle) (M00009)
Pyruvate oxidation, pyruvate => acetyl-CoA (M00307)
Methylcitrate cycle (M00982)

## Related pathways
Glycolysis / Gluconeogenesis; Ascorbate and aldarate metabolism; Fatty acid biosynthesis; Fatty acid degradation; Oxidative phosphorylation; Arginine biosynthesis; Alanine, aspartate and glutamate metabolism; Valine, leucine and isoleucine degradation; Tyrosine metabolism; D-Amino acid metabolism; Glyoxylate and dicarboxylate metabolism
